L-lysine degradation via saccharopine pathway in Mizuhopecten yessoensis

Class: Amino-acid degradation. Proteins placed by automatic annotation (unreviewed entries).

Other members. Genes: KP79_PYT12068 (A0A210PFQ8), KP79_PYT09456 (A0A210QNT8)
